Poly(ribitol phosphate) teichoic acid biosynthesis in Staphylococcus argensis

Class: Cell wall biogenesis. Proteins placed by automatic annotation (unreviewed entries).

Member: N-acetylglucosaminyldiphosphoundecaprenol N-acetyl-beta-D-mannosaminyltransferase (EC 2.4.1.187). Genes: CD039_00730 (A0A2K4FDH2)
  UDP-N-acetyl-alpha-D-mannosamine + N-acetyl-alpha-D-glucosaminyl-di-trans,octa-cis-undecaprenyl diphosphate = N-acetyl-beta-D-mannosaminyl-(1->4)-N-acetyl-alpha-D-glucosaminyl di-trans,octa-cis-undecaprenyl diphosphate + UDP + H(+) [RHEA:16053]
